IMP biosynthesis via de novo pathway in Bifidobacterium biavatii DSM 23969

Class: Purine metabolism. Proteins placed by automatic annotation (unreviewed entries).

Sub-pathway: IMP from 5-formamido-1-(5-phospho-D-ribosyl)imidazole-4-carboxamide
Step 1 of 1: IMP cyclohydrolase (EC 3.5.4.10); phosphoribosylaminoimidazolecarboxamide formyltransferase (EC 2.1.2.3). Genes: purH (BBIA_1468, A0A086ZTC9)
  IMP + H2O = 5-formamido-1-(5-phospho-D-ribosyl)imidazole-4-carboxamide [RHEA:18445]
  (6R)-10-formyltetrahydrofolate + 5-amino-1-(5-phospho-beta-D-ribosyl)imidazole-4-carboxamide = 5-formamido-1-(5-phospho-D-ribosyl)imidazole-4-carboxamide + (6S)-5,6,7,8-tetrahydrofolate [RHEA:22192]

Sub-pathway: N(1)-(5-phospho-D-ribosyl)glycinamide from 5-phospho-alpha-D-ribose 1-diphosphate
Step 1 of 2: amidophosphoribosyltransferase (EC 2.4.2.14). Genes: purF (BBIA_2376, A0A086ZKG1)
  5-phospho-beta-D-ribosylamine + L-glutamate + diphosphate = 5-phospho-alpha-D-ribose 1-diphosphate + L-glutamine + H2O [RHEA:14905]

Sub-pathway: N(2)-formyl-N(1)-(5-phospho-D-ribosyl)glycinamide from N(1)-(5-phospho-D-ribosyl)glycinamide (formate route)
Step 1 of 1: phosphoribosylglycinamide formyltransferase 2 (EC 6.3.1.21). Genes: purT (BBIA_0398, A0A087A1R6)
  N(1)-(5-phospho-beta-D-ribosyl)glycinamide + formate + ATP = N(2)-formyl-N(1)-(5-phospho-beta-D-ribosyl)glycinamide + ADP + phosphate + H(+) [RHEA:24829]

Sub-pathway: 5-amino-1-(5-phospho-D-ribosyl)imidazole from N(2)-formyl-N(1)-(5-phospho-D-ribosyl)glycinamide
Step 2 of 2: phosphoribosylformylglycinamidine cyclo-ligase (EC 6.3.3.1). Genes: purM (BBIA_2375, A0A086ZKG0)
  2-formamido-N(1)-(5-O-phospho-beta-D-ribosyl)acetamidine + ATP = 5-amino-1-(5-phospho-beta-D-ribosyl)imidazole + ADP + phosphate + H(+) [RHEA:23032]

Sub-pathway: 5-amino-1-(5-phospho-D-ribosyl)imidazole-4-carboxylate from 5-amino-1-(5-phospho-D-ribosyl)imidazole (N5-CAIR route)
Step 1 of 2: 5-(carboxyamino)imidazole ribonucleotide synthase (EC 6.3.4.18). Genes: purK (BBIA_0422, A0A087A1T8)
  5-amino-1-(5-phospho-beta-D-ribosyl)imidazole + hydrogencarbonate + ATP = 5-carboxyamino-1-(5-phospho-D-ribosyl)imidazole + ADP + phosphate + 2 H(+) [RHEA:19317]
Step 2 of 2: 5-(carboxyamino)imidazole ribonucleotide mutase (EC 5.4.99.18). Genes: purE (BBIA_0423, A0A087A1T9)
  5-carboxyamino-1-(5-phospho-D-ribosyl)imidazole + H(+) = 5-amino-1-(5-phospho-D-ribosyl)imidazole-4-carboxylate [RHEA:13193]

Sub-pathway: 5-amino-1-(5-phospho-D-ribosyl)imidazole-4-carboxamide from 5-amino-1-(5-phospho-D-ribosyl)imidazole-4-carboxylate
Step 1 of 2: phosphoribosylaminoimidazolesuccinocarboxamide synthase (EC 6.3.2.6). Genes: purC (BBIA_0400, A0A087A1R8)
  5-amino-1-(5-phospho-D-ribosyl)imidazole-4-carboxylate + L-aspartate + ATP = (2S)-2-[5-amino-1-(5-phospho-beta-D-ribosyl)imidazole-4-carboxamido]succinate + ADP + phosphate + 2 H(+) [RHEA:22628]

Not placed at a step:
Other members. Genes: BBIA_0852 (A0A087A0Y0)
